S-adenosylmethioninamine biosynthesis in Anoxybacillus mongoliensis

Class: Amine and polyamine biosynthesis. Proteins placed by automatic annotation (unreviewed entries).

Sub-pathway: S-adenosylmethioninamine from S-adenosyl-L-methionine
Step 1 of 1: adenosylmethionine decarboxylase (EC 4.1.1.50). Genes: speD (HNR43_001845, A0A7W8JF45), speH (HNR43_001160, A0A7W8N6M1)
  S-adenosyl-L-methionine + H(+) = S-adenosyl 3-(methylsulfanyl)propylamine + CO2 [RHEA:15981]
